DTDP-L-rhamnose biosynthesis in Clostridium celatum DSM 1785

Class: Carbohydrate biosynthesis. Proteins placed by automatic annotation (unreviewed entries).

Member: dTDP-4-dehydrorhamnose 3,5-epimerase (EC 5.1.3.13). Genes: HMPREF0216_00178 (L1QNH5)
  dTDP-4-dehydro-6-deoxy-alpha-D-glucose = dTDP-4-dehydro-beta-L-rhamnose [RHEA:16969]
Other members. Genes: HMPREF0216_02307 (L1QEH1), HMPREF0216_00177 (L1QP37)
